Organism: Davidia involucrata
Source: MapMan bin assignment (PLAZA 5.0)

Genes assigned to this bin (3):
- Dinv18326
- Dinv28695
- Dinv33212

MapMan bin: Protein modification > phosphorylation > protein serine/threonine phosphatase superfamily > PPP Fe-Zn-dependent phosphatase families > Shewanella-like phosphatase (SLP)
Identifier: 18.4.25.1.8
Parent bin: Protein modification > phosphorylation > protein serine/threonine phosphatase superfamily > PPP Fe-Zn-dependent phosphatase families
